# Cell wall organisation > pectin > xylogalacturonan > biosynthesis

Organism: Physcomitrium patens
Source: MapMan bin assignment (PLAZA 5.0)

Cell wall organisation > pectin > xylogalacturonan > biosynthesis > xylogalacturonan xylosyltransferase (2):
Pp3c22_20240 Pp3c22_20140

Identifier: 21.3.4.1
Parent bin: Cell wall organisation > pectin > xylogalacturonan
Child terms with annotated genes: Cell wall organisation > pectin > xylogalacturonan > biosynthesis > xylogalacturonan xylosyltransferase (2)
